Pathway: Bacterial secretion system - Microbacterium horticulturae
KEGG pathway mhot03070
Organism: Microbacterium horticulturae (Prokaryotes > Bacteria > Actinomycetota > Microbacterium)
Genes are placed on KEGG's reference pathway by orthology. The organism may not use every step.
Only part of this genome's gene assignments is listed here.
Class: Environmental Information Processing > Membrane transport

Gram-negative bacteria secrete a wide range of proteins whose functions include biogenesis of organelles, such as pilli and flagella, nutrient acquisition, virulence, and efflux of drugs and other toxins. Six distinct secretion systems have been shown to mediate protein export through the inner and outer membranes of Gram-negative bacteria. These pathways are highly conserved throughout the Gram-negative bacterial species. In Gram-positive bacteria, secreted proteins are commonly translocated across the single membrane by the Sec pathway or the two-arginine (Tat) pathway.

Genes
  secA (PU630_11435): preprotein translocase subunit SecA [K03070; EC 7.4.2.8]
  secE (PU630_03830): preprotein translocase subunit SecE [K03073]
  secF (PU630_08115): preprotein translocase subunit SecF [K03074]
  secG (PU630_06580): preprotein translocase subunit SecG [K03075]
  secY (PU630_13195): preprotein translocase subunit SecY [K03076]
  ffh (PU630_08805): signal recognition particle subunit SRP54 [K03106; EC 3.6.5.4]
  ftsY (PU630_08830): fused signal recognition particle receptor [K03110]
  tatA (PU630_08580): sec-independent protein translocase protein TatA [K03116]
  tatC (PU630_08575): sec-independent protein translocase protein TatC [K03118]
  yidC (PU630_17260): YidC/Oxa1 family membrane protein insertase [K03217]
